MapMan bin: Cell wall organisation > pectin > rhamnogalacturonan I > modification and degradation > beta-galactosidase (BGAL)
Species: Lactuca sativa
Database: MapMan bin assignment (PLAZA 5.0)
Identifier: 21.3.2.2.3
Parent bin: Cell wall organisation > pectin > rhamnogalacturonan I > modification and degradation

Genes assigned to this bin (11):
Lsat_1_v5_gn_0_11160, Lsat_1_v5_gn_2_78140, Lsat_1_v5_gn_4_136340, Lsat_1_v5_gn_4_151720, Lsat_1_v5_gn_4_95281, Lsat_1_v5_gn_5_135361, Lsat_1_v5_gn_5_139760, Lsat_1_v5_gn_6_46900, Lsat_1_v5_gn_6_60680, Lsat_1_v5_gn_7_91720, Lsat_1_v5_gn_8_75520
